Organism: Fregetta grallaria. Proteins placed by automatic annotation (unreviewed entries).

Member: purine-nucleoside phosphorylase (EC 2.4.2.1). Genes: Pnp (FREGRA_R02257, A0A7L3YPY5)
  inosine + phosphate = alpha-D-ribose 1-phosphate + hypoxanthine [RHEA:27646]
  guanosine + phosphate = alpha-D-ribose 1-phosphate + guanine [RHEA:13233]
  2'-deoxyguanosine + phosphate = 2-deoxy-alpha-D-ribose 1-phosphate + guanine [RHEA:27738]
  2'-deoxyinosine + phosphate = 2-deoxy-alpha-D-ribose 1-phosphate + hypoxanthine [RHEA:27750]

Pathway: purine nucleoside salvage (purine metabolism) in Fregetta grallaria.
